Pathway: Autophagy - other - Stomoxys calcitrans (stable fly)
KEGG pathway scac04136
Organism: Stomoxys calcitrans (stable fly) (Eukaryotes > Animals > Insects > Diptera)
Genes are placed on KEGG's reference pathway by orthology. The organism may not use every step.
Only part of this genome's gene assignments is listed here.
Class: Cellular Processes > Transport and catabolism

## Interactions and regulation (reference wiring, genes placed by orthology)
* Mipp2/raptor binds Tor.
* Tor binds Lst8.
* The complex of Mipp2/raptor + Tor + Lst8 inhibits the complex of Atg1 + 106083381 [ATG13] + Atg101 by phosphorylation.
* The complex of Mipp2/raptor + Tor + Lst8 activates Tap42.
* Tap42 activates mts.
* mts inhibits the complex of Atg1 + 106083381 [ATG13] + Atg101 by dephosphorylation.
* Atg1 activates 106083381 [ATG13].
* 106083381 [ATG13] binds Atg101.
* Pi3K59F activates 1-Phosphatidyl-D-myo-inositol by phosphorylation.
* Atg10 activates Atg12.
* Atg5 binds Atg12.
* Atg16 binds the complex of Atg12 + Atg5.
* The complex of Atg16 + Atg12 + Atg5 indirectly activates Atg8a.
* The complex of Atg16 + Atg12 + Atg5 activates Atg3.
* Atg3 activates Atg8a.
* Atg4a/Atg4b activates Atg8a.
* Atg4a/Atg4b inhibits the complex of Atg8a + Phosphatidylethanolamine.
* Atg7 activates Atg12 and Atg8a.

## Genes
* Pi3K59F (106086648): phosphatidylinositol 3-kinase catalytic subunit type 3 [K00914; EC 2.7.1.137]
* mts (106086426): serine/threonine-protein phosphatase PP2A [K04382; EC 3.1.3.16]
* Tor (106089840): target of rapamycin [K07203; EC 2.7.11.1]
* Mipp2 (106085549): regulatory-associated protein of mTOR-like isoform X1 [K07204]
* raptor (131993975): regulatory-associated protein of mTOR [K07204]
* Lst8 (106093276): protein LST8 homolog [K08266]
* Atg1 (106090097): serine/threonine-protein kinase unc-51 [K08269; EC 2.7.11.1]
* 106083381: autophagy-related protein 13 homolog [K08331]
* Vps15 (106089185): phosphoinositide 3-kinase regulatory subunit 4 [K08333; EC 2.7.11.1]
* Atg6 (106089311): beclin-1-like protein [K08334]
* Atg12 (106086419): autophagy protein 12-like [K08336]
* Atg7 (106080402): ubiquitin-like modifier-activating enzyme ATG7 [K08337]
* Atg5 (106084438): autophagy protein 5 [K08339]
* Atg8a (106084198): gamma-aminobutyric acid receptor-associated protein [K08341]
* Atg4a (106080953): cysteine protease ATG4B isoform X1 [K08342; EC 3.4.22.-]
* Atg4b (106095718): cysteine protease ATG4D isoform X1 [K08342; EC 3.4.22.-]
* Atg3 (106092881): ubiquitin-like-conjugating enzyme ATG3 [K08343]
* Tap42 (106090210): immunoglobulin-binding protein 1 [K17606]
* Atg10 (106080978): ubiquitin-like-conjugating enzyme ATG10 [K17888]
* Atg16 (106093040): autophagy-related protein 16 isoform X1 [K17890]
* 106095778: autophagy-related protein 2 homolog B [K17906]
* Atg9 (106096053): autophagy-related protein 9A [K17907]
* 106084402: WD repeat domain phosphoinositide-interacting protein 1 [K17908]
* Atg18a (106089846): WD repeat domain phosphoinositide-interacting protein 2 isoform X1 [K17908]
* Atg101 (106081187): autophagy-related protein 101 [K19730]
